One subsystem of Path2Models BMID000000140930, a genome-scale metabolic model of Volvox carteri f. nagariensis: 15 reactions and 13 genes.
The model assigns no subsystems; reactions are grouped by the KEGG pathway of their KEGG reaction, so a group may be only a fragment of its pathway. Arrows are two-way because the pipeline did not curate directions.

- H2O + NADP(+) + 2,5-dioxopentanoate <=> 2 H(+) + 2-oxoglutarate + NADPH in the intracellular. 2,5-dioxopentanoate:NADP+ 5-oxidoreductase (EC 1.2.1.-, 1.2.1.26, 1.2.1.3), encoded by VOLCADRAFT_73567. KEGG R00264.
- GDP-alpha-D-mannose <=> GDP-beta-L-galactose in the intracellular. GDP-mannose 3,5-epimerase (EC 5.1.3.18), encoded by VOLCADRAFT_77112. KEGG R00889.
- H(+) + GDP-beta-L-galactose + phosphate <=> H(+) + GDP(2-) + L-galactose 1-phosphate(2-) in the intracellular. R07678 (EC 2.7.7.69), encoded by VOLCADRAFT_58668. KEGG R07678.
- H2O + L-galactose 1-phosphate(2-) <=> L-galactopyranose + phosphate in the intracellular. R07674 (EC 3.1.3.-), encoded by VOLCADRAFT_78931. KEGG R07674.
- H(+) + NADH(2-) + L-galactono-1,4-lactone <=> L-galactopyranose + NAD(+) in the intracellular. L-galactose:NAD+ 1-oxidoreductase (EC 1.1.1.122, 1.1.1.316), encoded by VOLCADRAFT_93987. KEGG R07675.
- H2O + UDP-D-glucose(2-) + 2 NAD(+) <=> 3 H(+) + 2 NADH(2-) + UDP-alpha-D-glucuronate(3-) in the intracellular. UDP-glucose:NAD+ 6-oxidoreductase (EC 1.1.1.22), encoded by VOLCADRAFT_107492 or VOLCADRAFT_72551. KEGG R00286.
- H(+) + NADH(2-) + 2 ascorbate <=> 2 ascorbate + NAD(+) in the intracellular. NADH:monodehydroascorbate oxidoreductase (EC 1.6.5.4), encoded by VOLCADRAFT_80444. KEGG R00095.
- 2 H(+) + L-dehydroascorbate + 2 ferrocytochrome c <=> ascorbate + 2 ferricytochrome c in the intracellular. R07679 (EC 1.3.2.3), encoded by VOLCADRAFT_88191. KEGG R07679.
- 2 H(+) + ascorbate + 2 ferrocytochrome c <=> L-galactono-1,4-lactone + 2 ferricytochrome c in the intracellular. L-Galactono-1,4-lactone:ferricytochrome-c oxidoreductase (EC 1.3.2.3), encoded by VOLCADRAFT_88191. KEGG R00640.
- H(+) + ascorbate + hydrogen peroxide <=> L-galactono-1,4-lactone + dioxygen in the intracellular. L-Galactono-1,4-lactone:oxygen 3-oxidoreductase (EC 1.3.3.12), encoded by VOLCADRAFT_88191. KEGG R00643.
- 2 H2O + L-dehydroascorbate <=> ascorbate + hydrogen peroxide in the intracellular. L-ascorbate:hydrogen-peroxide oxidoreductase (EC 1.11.1.11, 1.11.1.7), encoded by VOLCADRAFT_105827 or apx2 or apx1. KEGG R00644.
- 3 H(+) + NADH(2-) + D-glucarate <=> D-glucurono-6,3-lactone + 2 H2O + NAD(+) in the intracellular. D-Glucuronolactone:NAD+ oxidoreductase (EC 1.2.1.3), encoded by VOLCADRAFT_73567. KEGG R02957.
- H(+) + diphosphate(3-) + UDP-alpha-D-glucuronate(3-) <=> H(+) + 1-phosphonato-alpha-D-glucuronate(3-) + UTP (3-) in the intracellular. UTP:1-phospho-alpha-D-glucuronate uridylyltransferase (EC 2.7.7.44, 2.7.7.64), encoded by VOLCADRAFT_120799. KEGG R01381.
- GDP-beta-L-galactose <=> GDP-L-gulose in the intracellular. R07673 (EC 5.1.3.-), encoded by VOLCADRAFT_77112. KEGG R07673.
- GDP-alpha-D-mannose <=> GDP-L-gulose in the intracellular. R07672 (EC 5.1.3.-, 5.1.3.18), encoded by VOLCADRAFT_77112. KEGG R07672.

Subsystem: Ascorbate and aldarate metabolism